L-methionine biosynthesis via salvage pathway in Finegoldia magna ATCC 29328

Class: Amino-acid biosynthesis. Proteins placed by automatic annotation (unreviewed entries).

Other members. Genes: FMG_1222 (B0S2Q0)
